DNA damage response > mismatch repair (MMR) > MLH1-PMS1 heterodimer > component PMS1
Triticum dicoccoides, MapMan bin assignment (PLAZA 5.0)

Identifier: 14.7.2.2
Parent bin: DNA damage response > mismatch repair (MMR) > MLH1-PMS1 heterodimer

Genes assigned to this bin (2):
- TRIDC6AG031240
- TRIDC6BG038340
